One subsystem of 28087.13 (emmamglass/ProbioticsAndWomensHealth), a genome-scale metabolic model of Legionella sainthelensi: 7 reactions and 16 genes.
The model file names no subsystems; reactions are grouped by the subsystem or pathway that their identifiers have in BiGG, VMH, KEGG or MetaCyc, so a group may be only a fragment of its pathway.
The model names genes by KEGG entries, such as wma:WM2015_2824. These are probably homologs, not this organism's own genes.

1. Pimelyl-[Acyl-Carrier Protein] Methyl Ester Hydrolase, EC 3.1.1.85
   O-[S-(6-methoxycarbonylhexanoyl)pantetheine-4'-phosphoryl]-L-serine(1-) residue + H2O <-> 7-Hydroxy-7-oxoheptanoyl-[acyl-carrier protein] + Methanol  (cytosol)
   Genes: wma:WM2015_2824 or gme:Gmet_0843 or lsh:CAB17_13470

2. S-Adenosyl-L-Methionine:Malonyl-Coa O-Methyltransferase, EC 2.1.1.197
   Malonyl-CoA + S-Adenosyl-L-methionine <-> Malonyl-CoA methyl ester + S-Adenosyl-homocysteine  (cytosol)
   Genes: pbut:DTO10_14145 or msq:BKP64_02015 or llo:LLO_0564 or alr:DS731_08155 or yre:HEC60_00990 or gbm:Gbem_0833 or lsh:CAB17_07030

3. 6-Carboxyhexanoyl-Coa:L-Alanine C-Carboxyhexanoyltransferase (Decarboxylating), EC 2.3.1.47
   Pimeloyl-CoA + L-Alanine + H+ <-> 8-Amino-7-oxononanoate + CoA + CO2  (cytosol)
   Genes: lsh:CAB17_13465 or oxy:HCG48_20310

4. 7,8-diaminonanoate transaminase, EC 2.6.1.62
   8-Amino-7-oxononanoate + S-Adenosyl-L-methionine <-> S-Adenosyl-4-methylthio-2-oxobutanoate + 7-8-Diaminononanoate  (cytosol)
   Genes: lsh:CAB17_13455

5. 7,8-Diaminononanoate:carbon-dioxide cyclo-ligase, EC 6.3.3.3
   7-8-Diaminononanoate + ATP + CO2 -> Dethiobiotin + ADP + Phosphate + 3 H+  (cytosol)
   Genes: sgl:SG1466 or lsh:CAB17_13475

6. Biotin:CoA ligase (AMP-forming), EC 6.2.1.11, 6.3.4.10, 6.3.4.11
   BIOT + ATP -> Biotinyl-5-AMP + PPi  (cytosol)
   Genes: lsh:CAB17_15735

7. Biotinyl-5'-AMP:apo-[carboxylase] ligase (AMP-forming), EC 6.3.4.10, 6.3.4.11, 6.3.4.15
   Apo-[carboxylase] + Biotinyl-5-AMP <-> AMP + 2 H+ + Holo-[carboxylase]  (cytosol)
   Genes: lsh:CAB17_15735

Genes: sgl:SG1466, lsh:CAB17_13475, wma:WM2015_2824, gme:Gmet_0843, lsh:CAB17_13470, pbut:DTO10_14145, msq:BKP64_02015, llo:LLO_0564, alr:DS731_08155, yre:HEC60_00990, gbm:Gbem_0833, lsh:CAB17_07030, lsh:CAB17_13455, lsh:CAB17_13465, oxy:HCG48_20310, lsh:CAB17_15735

Subsystem: Biotin metabolism